Xenobiotics metabolism in Eggerthella lenta 326I6NA
Subsystem of AGORA2 Eggerthella lenta 326I6NA, a genome-scale metabolic model of Eggerthella lenta 326I6NA, version 2.01. It holds 19 reactions and 16 genes.

1. alcophosphamide:NAD+ oxidoreductase
   Aldophosphamide + proton + Nicotinamide adenine dinucleotide - reduced <-> Alcophosphamide + Nicotinamide adenine dinucleotide  (cytosol)
   Genes: Eggerthella_lenta_326I6NA.CDS.339_CDS or Eggerthella_lenta_326I6NA.CDS.339

2. 2-carboxybenzaldehyde dehydrogenase
   Water + Nicotinamide adenine dinucleotide + o-Formylbenzoic acid <-> 2 proton + Nicotinamide adenine dinucleotide - reduced + Phthalate  (cytosol)
   Genes: Eggerthella_lenta_326I6NA.CDS.1036 or Eggerthella_lenta_326I6NA.CDS.1036_CDS

3. cis-3-Chloro-2-propene-1-ol:NAD+ oxidoreductase
   cis-3-Chloro-2-propene-1-ol + Nicotinamide adenine dinucleotide <-> cis-3-Chloroallyl aldehyde + proton + Nicotinamide adenine dinucleotide - reduced  (cytosol)
   Genes: Eggerthella_lenta_326I6NA.CDS.339_CDS or Eggerthella_lenta_326I6NA.CDS.339

4. 5-deoxy-5-fluorocytidine aminohydrolase
   5-Deoxy-5-fluorocytidine + Water + proton <-> 5-Deoxy-5-fluorouridine + Ammonium  (cytosol)
   Genes: Eggerthella_lenta_326I6NA.CDS.3020_CDS or Eggerthella_lenta_326I6NA.CDS.3020

5. formaldehyde:NAD+ oxidoreductase (mycothiol-formylating)
   formaldehyde + Mycothiol + Nicotinamide adenine dinucleotide <-> proton + Nicotinamide adenine dinucleotide - reduced + S-Formylmycothiol  (cytosol)
   Genes: Eggerthella_lenta_326I6NA.CDS.1036_CDS or Eggerthella_lenta_326I6NA.CDS.1036

6. 5-fluorouridine monophosphate:diphosphate phospho-alpha-D-ribosyl-transferase
   5-Fluorouracil + proton + 5-Phospho-alpha-D-ribose 1-diphosphate <-> 5-Fluorouridine monophosphate + Diphosphate  (cytosol)
   Genes: Eggerthella_lenta_326I6NA.CDS.2619 or Eggerthella_lenta_326I6NA.CDS.2619_CDS or Eggerthella_lenta_326I6NA.CDS.820 or Eggerthella_lenta_326I6NA.CDS.820_CDS

7. ATP:guanidinoethyyl-methyl-phosphate phosphotransferase
   ATP + Guanidinoethyl methyl phosphate <-> ADP + proton + N-Phosphoguanidinoethyl methyl phosphate  (cytosol)
   Genes: Eggerthella_lenta_326I6NA.CDS.2633 or Eggerthella_lenta_326I6NA.CDS.2633_CDS

8. Trichloroethanol:NAD+ Oxidoreductase, EC 1.1.1.1
   Chloral Hydrate + proton + Nicotinamide adenine dinucleotide - reduced -> Trichloroethanol + Water + Nicotinamide adenine dinucleotide  (cytosol)
   Genes: Eggerthella_lenta_326I6NA.CDS.339 or Eggerthella_lenta_326I6NA.CDS.339_CDS

9. 4-Hydroxymethylsalicylaldehyde: NAD+ Oxidoreductase
   2-Hydroxy-4-hydroxymethyl-benzaldehyde + Water + Nicotinamide adenine dinucleotide <-> 4-Hydroxymethylsalicylate + 2 proton + Nicotinamide adenine dinucleotide - reduced  (cytosol)
   Genes: Eggerthella_lenta_326I6NA.CDS.1036_CDS or Eggerthella_lenta_326I6NA.CDS.1036

10. 1-Hydroxy-2-naphthaldehyde: NAD+ Oxidoreductase
   1-Hydroxy-2-naphthaldehyde + Water + Nicotinamide adenine dinucleotide <-> 1-Hydroxy-2-naphthoate + 2 proton + Nicotinamide adenine dinucleotide - reduced  (cytosol)
   Genes: Eggerthella_lenta_326I6NA.CDS.1036 or Eggerthella_lenta_326I6NA.CDS.1036_CDS

11. 4-hydroxy-5-phenyltetrahydro-1,3-oxazin-2-one:NAD+ oxidoreductase
   4-Hydroxy-5-phenyltetrahydro-1,3-oxazin-2-one + Nicotinamide adenine dinucleotide <-> 5-Phenyl-1,3-oxazinane-2,4-dione + proton + Nicotinamide adenine dinucleotide - reduced  (cytosol)
   Genes: Eggerthella_lenta_326I6NA.CDS.339_CDS or Eggerthella_lenta_326I6NA.CDS.339

12. 3-Methylsalicylaldehyde: NAD+ Oxidoreductase
   Water + 2-Hydroxy-3-methylbenzaldehyde + Nicotinamide adenine dinucleotide <-> 3-Methylsalicylate + 2 proton + Nicotinamide adenine dinucleotide - reduced  (cytosol)
   Genes: Eggerthella_lenta_326I6NA.CDS.1036_CDS or Eggerthella_lenta_326I6NA.CDS.1036

13. 1-Naphthaldehyde: NAD+ Oxidoreductase
   1-Naphthaldehyde + Water + Nicotinamide adenine dinucleotide <-> alpha-Naphthoic acid + 2 proton + Nicotinamide adenine dinucleotide - reduced  (cytosol)
   Genes: Eggerthella_lenta_326I6NA.CDS.1036_CDS or Eggerthella_lenta_326I6NA.CDS.1036

14. 2-Naphthaldehyde: NAD+ Oxidoreductase
   2-Naphthaldehyde + Water + Nicotinamide adenine dinucleotide <-> beta-Naphthoic acid + 2 proton + Nicotinamide adenine dinucleotide - reduced  (cytosol)
   Genes: Eggerthella_lenta_326I6NA.CDS.1036_CDS or Eggerthella_lenta_326I6NA.CDS.1036

15. Paraoxon Hydrolase
   Water + Paraoxon <-> 4-nitrophenolate + Diethylphosphoric acid + proton  (cytosol)
   Genes: Eggerthella_lenta_326I6NA.CDS.2526_CDS or Eggerthella_lenta_326I6NA.CDS.2526

16. Parathion Hydrolase
   Water + Parathion <-> 4-nitrophenolate + Diethylthiophosphoric acid + proton  (cytosol)
   Genes: Eggerthella_lenta_326I6NA.CDS.2526_CDS or Eggerthella_lenta_326I6NA.CDS.2526

17. 2-phenyl-1,3-propanediol monocarbamate:NAD+ oxidoreductase
   2-Phenyl-1,3-propanediol monocarbamate + Nicotinamide adenine dinucleotide <-> 3-Carbamoyl-2-phenylpropionaldehyde + proton + Nicotinamide adenine dinucleotide - reduced  (cytosol)
   Genes: Eggerthella_lenta_326I6NA.CDS.339 or Eggerthella_lenta_326I6NA.CDS.339_CDS

18. trans-3-Chloro-2-propene-1-ol:NAD+ oxidoreductase
   Nicotinamide adenine dinucleotide + trans-3-Chloro-2-propene-1-ol <-> proton + Nicotinamide adenine dinucleotide - reduced + trans-3-Chloroallyl aldehyde  (cytosol)
   Genes: Eggerthella_lenta_326I6NA.CDS.339 or Eggerthella_lenta_326I6NA.CDS.339_CDS

19. ATP:viomycin O-phosphotransferase
   ATP + Viomycin <-> ADP + proton + O-Phosphoviomycin  (cytosol)
   Genes: Eggerthella_lenta_326I6NA.CDS.2274_CDS or Eggerthella_lenta_326I6NA.CDS.2274

Genes: Eggerthella_lenta_326I6NA.CDS.339_CDS, Eggerthella_lenta_326I6NA.CDS.339, Eggerthella_lenta_326I6NA.CDS.1036, Eggerthella_lenta_326I6NA.CDS.1036_CDS, Eggerthella_lenta_326I6NA.CDS.3020_CDS, Eggerthella_lenta_326I6NA.CDS.3020, Eggerthella_lenta_326I6NA.CDS.2619, Eggerthella_lenta_326I6NA.CDS.2619_CDS, Eggerthella_lenta_326I6NA.CDS.820, Eggerthella_lenta_326I6NA.CDS.820_CDS, Eggerthella_lenta_326I6NA.CDS.2633, Eggerthella_lenta_326I6NA.CDS.2633_CDS, Eggerthella_lenta_326I6NA.CDS.2526_CDS, Eggerthella_lenta_326I6NA.CDS.2526, Eggerthella_lenta_326I6NA.CDS.2274_CDS, Eggerthella_lenta_326I6NA.CDS.2274